methylglyoxal degradation VIII

Organism: Kalanchoe laxiflora
Source: KlaxifloraCyc enzyme list, placed on PMN pathways by enzyme name (computationally predicted pathway/genome database)

Identifier: PWY-5386-1
Synonyms: glyoxalase pathway; methylglyoxal catabolism
Pathway class: Aldehyde Degradation; Methylglyoxal Detoxification
Evidence in the reference record: computational, experimental
References: PMID 8824231, 9261170

Summary (from the reference record of this pathway):
Methylglyoxal is toxic compound that is formed as a by-product of glycolysis from triose phosphates through the action of triose-phosphate isomerase. One route by which methylglyoxal can be catabolized is a glyoxalase system in which methylglyoxal is condensed with glutathione to give S-D-lactoylglutathione by the action of glyoxalase I (GLO1) [PMID 8824231], and the glutathione thiolester is then hydrolyzed to lactic acid and glutathione by glyoxalase II (GLO2 and GLO4) [PMID 9261170]. The GLO2 gene is expressed on both glucose and glycerol and the active Glo2p protein is localized in the cytoplasm. The GLO4 gene is only active on glycerol and the active Glo4p is localized in the mitochondrial matrix [PMID 9261170]. Deletion of either GLO1 or GLO2 and GLO4 results in increased sensitivity to exogenous methylglyoxal [PMID 8824231][PMID 9261170].

Steps:
1. methylglyoxal + glutathione => (R)-S-lactoylglutathione (EC 4.4.1.5; GLYOXI-RXN)
   enzyme: glyoxalase I, encoded by Kalax.1324s0005, Kalax.0247s0032, Kalax.0253s0002, Kalax.0525s0008, Kalax.0081s0016, Kalax.0836s0006, Kalax.0409s0015, Kalax.0160s0009, Kalax.1142s0004, Kalax.0081s0015, Kalax.0478s0022, Kalax.0003s0015, Kalax.0108s0044, Kalax.0666s0001, Kalax.0201s0015, Kalax.0201s0016, Kalax.0066s0043, Kalax.0192s0047, Kalax.0209s0043
2. (R)-S-lactoylglutathione + H2O => H+ + glutathione + (R)-lactate (EC 3.1.2.6; GLYOXII-RXN)
   enzyme: Hydroxyacylglutathione hydrolase, encoded by Kalax.0216s0021, Kalax.0153s0011, Kalax.0033s0092, Kalax.0033s0102, Kalax.0294s0032, Kalax.0034s0009, Kalax.0065s0026, Kalax.0543s0021
3. (R)-lactate + 2 oxidized c-type cytochrome => pyruvate + 2 reduced c-type cytochrome + 2 H+ (EC 1.1.2.4; D-LACTATE-DEHYDROGENASE-CYTOCHROME-RXN)
   enzyme: lactate dehydrogenase, encoded by Kalax.0228s0036, Kalax.0123s0043

Genes (29): Kalax.1324s0005, Kalax.0247s0032, Kalax.0253s0002, Kalax.0525s0008, Kalax.0081s0016, Kalax.0836s0006, Kalax.0409s0015, Kalax.0160s0009, Kalax.1142s0004, Kalax.0081s0015, Kalax.0478s0022, Kalax.0003s0015, Kalax.0108s0044, Kalax.0666s0001, Kalax.0201s0015, Kalax.0201s0016, Kalax.0066s0043, Kalax.0192s0047, Kalax.0209s0043, Kalax.0216s0021, Kalax.0153s0011, Kalax.0033s0092, Kalax.0033s0102, Kalax.0294s0032, Kalax.0034s0009, Kalax.0065s0026, Kalax.0543s0021, Kalax.0228s0036, Kalax.0123s0043
